L-valine biosynthesis in Spelaeicoccus albus

Class: Amino-acid biosynthesis. Proteins placed by automatic annotation (unreviewed entries).

Sub-pathway: L-valine from pyruvate
Step 1 of 4: acetolactate synthase (EC 2.2.1.6). Genes: BJY26_001974 (A0A7Z0IHC7), BJY26_001975 (A0A7Z0IHE9)
  2 pyruvate + H(+) = (2S)-2-acetolactate + CO2 [RHEA:25249]
Step 2 of 4: ketol-acid reductoisomerase (NADP(+)) (EC 1.1.1.86); ketol-acid reductoisomerase [NAD(P)(+)] (EC 1.1.1.383). Genes: ilvC (BJY26_001976, A0A7Z0IHD6)
  (2R)-2,3-dihydroxy-3-methylbutanoate + NADP(+) = (2S)-2-acetolactate + NADPH + H(+) [RHEA:22068]
  (2R,3R)-2,3-dihydroxy-3-methylpentanoate + NADP(+) = (S)-2-ethyl-2-hydroxy-3-oxobutanoate + NADPH + H(+) [RHEA:13493]
Step 3 of 4: dihydroxy-acid dehydratase (EC 4.2.1.9). Genes: ilvD (BJY26_001973, A0A7Z0D2H7)
  (2R)-2,3-dihydroxy-3-methylbutanoate = 3-methyl-2-oxobutanoate + H2O [RHEA:24809]
  (2R,3R)-2,3-dihydroxy-3-methylpentanoate = (S)-3-methyl-2-oxopentanoate + H2O [RHEA:27694]
Step 4 of 4: branched-chain-amino-acid transaminase (EC 2.6.1.42). Genes: BJY26_002002 (A0A7Z0D2L3)
  L-leucine + 2-oxoglutarate = 4-methyl-2-oxopentanoate + L-glutamate [RHEA:18321]
  L-isoleucine + 2-oxoglutarate = (S)-3-methyl-2-oxopentanoate + L-glutamate [RHEA:24801]
  L-valine + 2-oxoglutarate = 3-methyl-2-oxobutanoate + L-glutamate [RHEA:24813]
